Oxalate degradation in Ancylobacter novellus DSM 506

Class: Metabolic intermediate degradation. Proteins placed by automatic annotation (unreviewed entries).

Sub-pathway: CO(2) and formate from oxalate
Step 1 of 2: formyl-CoA transferase (EC 2.8.3.16). Genes: frc (Snov_2979, D7A6Q8), frc (Snov_2980, D7A6Q9)
  formyl-CoA + oxalate = oxalyl-CoA + formate [RHEA:16545]
